Reactions with no subsystem in Ogataea polymorpha (part 3 of 19)
Subsystem of modelHpoBIGG (hanpo-GEM), a genome-scale metabolic model of Ogataea polymorpha. It holds 2471 reactions and 360 genes.

287. citrate transport (r_1127)
   citrate [cytoplasm] + phosphoenolpyruvate [mitochondrion] ⇌ citrate [mitochondrion] + phosphoenolpyruvate [cytoplasm]
   Genes: Hanpo2_99703
   Note: Included by getModelFromHomology

288. citrate transport (r_1128)
   citrate [cytoplasm] + isocitrate [mitochondrion] ⇌ citrate [mitochondrion] + isocitrate [cytoplasm]
   Genes: Hanpo2_99703
   Note: Included by getModelFromHomology

289. citrate hydroxymutase (r_4262), EC 4.2.1.-
   citrate ⇌ isocitrate  (mitochondrion)
   Genes: Hanpo2_17490 or Hanpo2_86856
   KEGG R01324
   Note: Included by getModelFromHomology

290. Phosphoenolpyruvate transport in via proton symport (r_4455)
   H+ [extracellular] + phosphoenolpyruvate [extracellular] ⇌ H+ [cytoplasm] + phosphoenolpyruvate [cytoplasm]
   Note: Modeling reaction required for intercellular transport, gene unknown

291. Deaminated glutathione amidase (dGSH amidase) (EC 3.5.1.-) (Nitrilase homolog 1) (r_4261)
   H2O + N-(4-oxoglutarate)-L-cysteinylglycine ⇌ 2-oxoglutarate + L-cysteinylglycine  (mitochondrion)
   Genes: Hanpo2_96493
   KEGG R12024
   Note: Included by getModelFromHomology

292. citrate transport (r_1686)
   citrate [extracellular] ⇌ citrate [cytoplasm]
   Note: Modeling reaction required for intercellular transport, gene unknown

293. L-methionine transport (r_1214)
   H+ [extracellular] + L-methionine [extracellular] ⇌ H+ [cytoplasm] + L-methionine [cytoplasm]
   Genes: Hanpo2_103795 or Hanpo2_13497 or Hanpo2_15509 or Hanpo2_15786 or Hanpo2_15788 or Hanpo2_15856 or Hanpo2_16486 or Hanpo2_16672 or Hanpo2_17159 or Hanpo2_17305 or Hanpo2_51677 or Hanpo2_52178 or Hanpo2_78328 or Hanpo2_81921 or Hanpo2_84080 or Hanpo2_90798 or Hanpo2_98828
   Note: Included by getModelFromHomology

294. L-methionine:thioredoxin-disulfide S-oxidoreductase (r_4186), EC 1.8.4.11
   H2O + L-methionine + TRX1 disulphide ⇌ TRX1 + L-methionine (S)-S-oxide  (cytoplasm)
   Genes: Hanpo2_98743
   KEGG R07606
   Note: Included by getModelFromHomology

295. hydrogen peroxide reductase (thioredoxin) (r_0550), EC 1.11.1.15
   hydrogen peroxide + TRX1 → 2 H2O + TRX1 disulphide  (cytoplasm)
   Genes: (Hanpo2_16862 and Hanpo2_15714) or (Hanpo2_16862 and Hanpo2_47747)
   Evidence: PMID 15210711
   Note: Included by getModelFromHomology

296. L-methionine:oxidized-thioredoxin S-oxidoreductase (r_4202), EC 1.8.4.14
   H2O + L-methionine + TRX1 disulphide ⇌ TRX1 + L-Methionine S-oxide  (cytoplasm)
   Genes: Hanpo2_22686
   KEGG R02025
   Note: Included by getModelFromHomology

297. ribonucleoside-triphosphate reductase (ATP) (r_0970)
   ATP + TRX1 → dATP + H2O + TRX1 disulphide  (cytoplasm)
   Genes: Hanpo2_15714
   KEGG R02014
   Note: Included by getModelFromHomology

298. oxidized thioredoxin transport (r_1991)
   TRX1 disulphide [cytoplasm] ⇌ TRX1 disulphide [peroxisome]
   Note: Modeling reaction required for intercellular transport, gene unknown

299. Inosine triphosphate pyrophosphatase (ITPase) (Inosine triphosphatase) (EC 3.6.1.9) (Hydroxylaminopurine sensitivity protein 1) (Non-canonical purine NTP pyrophosphatase) (Non-standard purine NTP pyrophosphatase) (Nucleoside-triphosphate diphosphatase) (Nucleoside-triphosphate pyrophosphatase) (NTPase) (r_4266)
   dATP + H2O → dAMP + diphosphate + H+  (cytoplasm)
   Genes: Hanpo2_82677
   Note: Included by getModelFromHomology

300. deoxyadenylate kinase (r_1729)
   ATP + dAMP ⇌ ADP + dADP  (cytoplasm)
   Genes: Hanpo2_99034
   Note: Included by getModelFromHomology

301. dADP transport (r_1720)
   dADP [cytoplasm] ⇌ dADP [nucleus]
   Note: Modeling reaction required for intercellular transport, gene unknown

302. Endopolyphosphatase (EC 3.6.1.10) (Deoxyadenosine triphosphate phosphohydrolase) (dATP phosphohydrolase) (EC 3.6.1.-) (Exopolyphosphatase) (EC 3.6.1.11) (Phosphate metabolism protein 5) (r_4335)
   dATP + H2O → dADP + H+ + phosphate  (cytoplasm)
   Genes: Hanpo2_17427
   Note: Included by getModelFromHomology

303. ribonucleoside-triphosphate reductase (CTP) (r_0971)
   CTP + TRX1 → dCTP + H2O + TRX1 disulphide  (cytoplasm)
   Genes: Hanpo2_15714
   KEGG R02022
   Note: Included by getModelFromHomology

304. ribonucleoside-triphosphate reductase (GTP) (r_0972)
   GTP + TRX1 → dGTP + H2O + TRX1 disulphide  (cytoplasm)
   Genes: Hanpo2_15714
   KEGG R02020
   Note: Included by getModelFromHomology

305. 2'-Deoxyguanosine 5'-triphosphate diphosphohydrolase (r_4267), EC 3.6.1.19, 3.6.1.9
   dGTP + H2O → dGMP + diphosphate + H+  (cytoplasm)
   Genes: Hanpo2_82677
   KEGG R01855
   Note: Included by getModelFromHomology

306. ribonucleoside-triphosphate reductase (UTP) (r_0973)
   UTP + TRX1 → dUTP + H2O + TRX1 disulphide  (cytoplasm)
   Genes: Hanpo2_15714
   KEGG R02023
   Note: Included by getModelFromHomology

307. reduced thioredoxin transport (r_2037)
   TRX1 [cytoplasm] ⇌ TRX1 [peroxisome]
   Note: Modeling reaction required for intercellular transport, gene unknown

308. L-methionine S-oxide transport via diffusion (extracellular) (r_4478)
   L-Methionine S-oxide [extracellular] ⇌ L-Methionine S-oxide [cytoplasm]
   Note: Modeling reaction required for intercellular transport, gene unknown

309. aspartate-glutamate transporter (r_1118)
   L-aspartate [mitochondrion] + L-glutamate [cytoplasm] → L-aspartate [cytoplasm] + L-glutamate [mitochondrion]
   Genes: Hanpo2_15517 or Hanpo2_8492
   Evidence: PMID 14622413
   Note: Included by getModelFromHomology

310. L-aspartate transport (r_1190)
   H+ [extracellular] + L-aspartate [extracellular] ⇌ H+ [cytoplasm] + L-aspartate [cytoplasm]
   Genes: Hanpo2_103795 or Hanpo2_13497 or Hanpo2_15509 or Hanpo2_15786 or Hanpo2_15788 or Hanpo2_15856 or Hanpo2_16486 or Hanpo2_16672 or Hanpo2_17139 or Hanpo2_17140 or Hanpo2_17159 or Hanpo2_17305 or Hanpo2_51677 or Hanpo2_52178 or Hanpo2_78328 or Hanpo2_81921 or Hanpo2_84080 or Hanpo2_98828
   Note: Included by getModelFromHomology

311. aspartate-glutamate transporter (r_1659)
   L-aspartate [cytoplasm] + L-glutamate [peroxisome] ⇌ L-aspartate [peroxisome] + L-glutamate [cytoplasm]
   Note: Modeling reaction required for intercellular transport, gene unknown

312. L-glutamate transport (r_1194)
   L-glutamate [cytoplasm] → L-glutamate [mitochondrion]
   Genes: Hanpo2_15517 or Hanpo2_8492
   Evidence: PMID 14622413
   Note: Included by getModelFromHomology

313. L-glutamate transport (r_1196)
   H+ [extracellular] + L-glutamate [extracellular] ⇌ H+ [cytoplasm] + L-glutamate [cytoplasm]
   Genes: Hanpo2_103795 or Hanpo2_13497 or Hanpo2_15509 or Hanpo2_15786 or Hanpo2_15788 or Hanpo2_15856 or Hanpo2_16486 or Hanpo2_16672 or Hanpo2_17139 or Hanpo2_17140 or Hanpo2_17159 or Hanpo2_17305 or Hanpo2_51677 or Hanpo2_52178 or Hanpo2_78328 or Hanpo2_81921 or Hanpo2_84080 or Hanpo2_98828
   Note: Included by getModelFromHomology

314. D-ribose 5-phosphate,D-glyceraldehyde 3-phosphate pyridoxal 5-phosphate-lyase (glutamine-hydrolyzing) (r_4211), EC 3.5.1.2, 4.3.3.6
   glyceraldehyde 3-phosphate + L-glutamine + aldehydo-D-ribose 5-phosphate ⇌ H+ + 3 H2O + L-glutamate + phosphate + pyridoxal 5'-phosphate  (cytoplasm)
   Genes: Hanpo2_16197
   KEGG R10089
   Note: Included by getModelFromHomology

315. D-ribulose 5-phosphate,D-glyceraldehyde 3-phosphate pyridoxal 5-phosphate-lyase (r_4212), EC 3.5.1.2, 4.3.3.6
   D-ribulose 5-phosphate + glyceraldehyde 3-phosphate + L-glutamine ⇌ H+ + 3 H2O + L-glutamate + phosphate + pyridoxal 5'-phosphate  (cytoplasm)
   Genes: Hanpo2_16198
   KEGG R07456
   Note: Included by getModelFromHomology

316. L-glutamate transport (r_1890)
   L-glutamate [cytoplasm] ⇌ L-glutamate [nucleus]
   Note: Modeling reaction required for intercellular transport, gene unknown

317. L-arganine transport (r_1184)
   H+ [extracellular] + L-arginine [extracellular] ⇌ H+ [cytoplasm] + L-arginine [cytoplasm]
   Genes: Hanpo2_103795 or Hanpo2_13497 or Hanpo2_15509 or Hanpo2_15786 or Hanpo2_15788 or Hanpo2_15856 or Hanpo2_16486 or Hanpo2_16672 or Hanpo2_17159 or Hanpo2_17305 or Hanpo2_51677 or Hanpo2_52178 or Hanpo2_78328 or Hanpo2_81921 or Hanpo2_84080 or Hanpo2_98828
   Note: Included by getModelFromHomology

318. L-arganine transport (r_1185)
   H+ [vacuole] + L-arginine [cytoplasm] → H+ [cytoplasm] + L-arginine [vacuole]
   Genes: Hanpo2_25163 or Hanpo2_38735
   Evidence: PMID 15572352
   Note: Included by getModelFromHomology

319. Probable vacuolar amino acid transporter YPQ3 (PQ-loop repeat-containing protein 3) (Protein RTC2) (Restriction of telomere capping protein 2) (r_4161)
   L-arginine [vacuole] ⇌ L-arginine [cytoplasm]
   Genes: Hanpo2_38735 or Hanpo2_77383
   Note: Included by getModelFromHomology

320. arginine transport (r_1657)
   H+ [cytoplasm] + L-arginine [cytoplasm] → H+ [mitochondrion] + L-arginine [mitochondrion]
   Note: Modeling reaction required for intercellular transport, gene unknown

321. L-asparagine transport (r_1186)
   H+ [extracellular] + L-asparagine [extracellular] ⇌ H+ [cytoplasm] + L-asparagine [cytoplasm]
   Genes: Hanpo2_103795 or Hanpo2_13497 or Hanpo2_15509 or Hanpo2_15786 or Hanpo2_15788 or Hanpo2_15856 or Hanpo2_16486 or Hanpo2_16672 or Hanpo2_17159 or Hanpo2_17305 or Hanpo2_51677 or Hanpo2_52178 or Hanpo2_78328 or Hanpo2_81921 or Hanpo2_84080 or Hanpo2_98828
   Evidence: PMID 8660458
   Note: Included by getModelFromHomology

322. L-asparagine transport (r_1187)
   H+ [vacuole] + L-asparagine [cytoplasm] → H+ [cytoplasm] + L-asparagine [vacuole]
   Genes: Hanpo2_95786 or Hanpo2_97268
   Evidence: PMID 11274162
   Note: Included by getModelFromHomology

323. asparagine transport (r_1658)
   L-asparagine [cytoplasm] → L-asparagine [mitochondrion]
   Note: Modeling reaction required for intercellular transport, gene unknown

324. L-aspartate transport (r_1189)
   H+ [vacuole] + L-aspartate [vacuole] → H+ [cytoplasm] + L-aspartate [cytoplasm]
   Genes: Hanpo2_91744
   Evidence: PMID 11274162
   Note: Included by getModelFromHomology

325. L-glutamate transport (r_1195)
   H+ [vacuole] + L-glutamate [vacuole] → H+ [cytoplasm] + L-glutamate [cytoplasm]
   Genes: Hanpo2_91744
   Evidence: PMID 11274162
   Note: Included by getModelFromHomology

326. L-glutamine transport (r_1199)
   H+ [extracellular] + L-glutamine [extracellular] ⇌ H+ [cytoplasm] + L-glutamine [cytoplasm]
   Genes: Hanpo2_103795 or Hanpo2_13497 or Hanpo2_15509 or Hanpo2_15786 or Hanpo2_15788 or Hanpo2_15856 or Hanpo2_16486 or Hanpo2_16672 or Hanpo2_17159 or Hanpo2_17305 or Hanpo2_51677 or Hanpo2_52178 or Hanpo2_78328 or Hanpo2_81921 or Hanpo2_84080 or Hanpo2_98828
   Note: Included by getModelFromHomology

327. glutaminase (r_0475)
   H2O + L-glutamine → ammonium + L-glutamate  (cytoplasm)
   Genes: Hanpo2_16197
   Evidence: PMID 3309138
   Note: Included by getModelFromHomology

328. L-glutamine transport (r_1197)
   H+ [vacuole] + L-glutamine [cytoplasm] → H+ [cytoplasm] + L-glutamine [vacuole]
   Genes: Hanpo2_95786 or Hanpo2_97268
   Evidence: PMID 11274162
   Note: Included by getModelFromHomology

329. L-glutamine transport (r_1892)
   L-glutamine [cytoplasm] ⇌ L-glutamine [nucleus]
   Note: Modeling reaction required for intercellular transport, gene unknown

330. L-histidine transport (r_1201)
   H+ [extracellular] + L-histidine [extracellular] ⇌ H+ [cytoplasm] + L-histidine [cytoplasm]
   Genes: Hanpo2_103795 or Hanpo2_13497 or Hanpo2_15509 or Hanpo2_15786 or Hanpo2_15788 or Hanpo2_15856 or Hanpo2_16486 or Hanpo2_16672 or Hanpo2_17159 or Hanpo2_17305 or Hanpo2_51677 or Hanpo2_52178 or Hanpo2_78328 or Hanpo2_81921 or Hanpo2_84080 or Hanpo2_98828
   Note: Included by getModelFromHomology

331. hnRNP arginine N-methyltransferase (r_0541), EC 2.1.1.-
   L-histidine + S-adenosyl-L-methionine → H+ + N(pros)-methyl-L-histidine + S-adenosyl-L-homocysteine  (cytoplasm)
   Genes: Hanpo2_16434
   Evidence: PMID 8647869
   KEGG R01159
   Note: Included by getModelFromHomology

332. L-histidine transport, vacuolar (r_1200)
   H+ [vacuole] + L-histidine [cytoplasm] → H+ [cytoplasm] + L-histidine [vacuole]
   Genes: Hanpo2_16471 or Hanpo2_25163 or Hanpo2_38735
   Evidence: PMID 15572352
   Note: Included by getModelFromHomology

333. Probable vacuolar amino acid transporter YPQ3 (PQ-loop repeat-containing protein 3) (Protein RTC2) (Restriction of telomere capping protein 2) (r_4162)
   L-histidine [vacuole] ⇌ L-histidine [cytoplasm]
   Genes: Hanpo2_38735 or Hanpo2_77383
   Note: Included by getModelFromHomology

334. L-histidine transport, mitochondrial (r_1837)
   L-histidine [cytoplasm] → L-histidine [mitochondrion]
   Note: Modeling reaction required for intercellular transport, gene unknown

335. L-isoleucine transport (r_1205)
   H+ [extracellular] + L-isoleucine [extracellular] ⇌ H+ [cytoplasm] + L-isoleucine [cytoplasm]
   Genes: Hanpo2_103795 or Hanpo2_13497 or Hanpo2_15509 or Hanpo2_15786 or Hanpo2_15788 or Hanpo2_15856 or Hanpo2_16486 or Hanpo2_16672 or Hanpo2_17159 or Hanpo2_17305 or Hanpo2_51677 or Hanpo2_52178 or Hanpo2_78328 or Hanpo2_81921 or Hanpo2_84080 or Hanpo2_98828
   Note: Included by getModelFromHomology

336. L-isoleucine transport (r_1203)
   H+ [vacuole] + L-isoleucine [cytoplasm] → H+ [cytoplasm] + L-isoleucine [vacuole]
   Genes: Hanpo2_95786 or Hanpo2_97268
   Evidence: PMID 11274162
   Note: Included by getModelFromHomology

337. L-lactate transport (r_1207)
   (S)-lactate [extracellular] + H+ [extracellular] → (S)-lactate [cytoplasm] + H+ [cytoplasm]
   Genes: Hanpo2_16373
   Evidence: PMID 10198029
   Note: Included by getModelFromHomology

338. L-leucine transport (r_1211)
   H+ [extracellular] + L-leucine [extracellular] ⇌ H+ [cytoplasm] + L-leucine [cytoplasm]
   Genes: Hanpo2_103795 or Hanpo2_13497 or Hanpo2_15509 or Hanpo2_15786 or Hanpo2_15788 or Hanpo2_15856 or Hanpo2_16486 or Hanpo2_16672 or Hanpo2_17159 or Hanpo2_17305 or Hanpo2_51677 or Hanpo2_52178 or Hanpo2_78328 or Hanpo2_81921 or Hanpo2_84080 or Hanpo2_98828
   Note: Included by getModelFromHomology

339. L-leucine transport, vacuoluar (r_1209)
   H+ [vacuole] + L-leucine [cytoplasm] → H+ [cytoplasm] + L-leucine [vacuole]
   Genes: Hanpo2_95786 or Hanpo2_97268
   Evidence: PMID 11274162
   Note: Included by getModelFromHomology

340. L-lysine transport (r_1213)
   H+ [extracellular] + L-lysine [extracellular] ⇌ H+ [cytoplasm] + L-lysine [cytoplasm]
   Genes: Hanpo2_103795 or Hanpo2_13497 or Hanpo2_15509 or Hanpo2_15786 or Hanpo2_15788 or Hanpo2_15856 or Hanpo2_16486 or Hanpo2_16672 or Hanpo2_17159 or Hanpo2_17305 or Hanpo2_51677 or Hanpo2_52178 or Hanpo2_78328 or Hanpo2_81921 or Hanpo2_84080 or Hanpo2_98828
   Note: Included by getModelFromHomology

341. L-lysine transport (r_1212)
   H+ [vacuole] + L-lysine [cytoplasm] → H+ [cytoplasm] + L-lysine [vacuole]
   Genes: Hanpo2_16471 or Hanpo2_25163 or Hanpo2_38735
   Evidence: PMID 15572352
   Note: Included by getModelFromHomology

342. Probable vacuolar amino acid transporter YPQ3 (PQ-loop repeat-containing protein 3) (Protein RTC2) (Restriction of telomere capping protein 2) (r_4163)
   L-lysine [vacuole] ⇌ L-lysine [cytoplasm]
   Genes: Hanpo2_38735 or Hanpo2_77383
   Note: Included by getModelFromHomology

343. lysine transport (r_1919)
   L-lysine [cytoplasm] → L-lysine [mitochondrion]
   Note: Modeling reaction required for intercellular transport, gene unknown

344. L-phenylalanine transport (r_1215)
   H+ [extracellular] + L-phenylalanine [extracellular] ⇌ H+ [cytoplasm] + L-phenylalanine [cytoplasm]
   Genes: Hanpo2_103795 or Hanpo2_13497 or Hanpo2_15509 or Hanpo2_15786 or Hanpo2_15788 or Hanpo2_15856 or Hanpo2_16486 or Hanpo2_16672 or Hanpo2_17159 or Hanpo2_17305 or Hanpo2_51677 or Hanpo2_52178 or Hanpo2_78328 or Hanpo2_81921 or Hanpo2_84080 or Hanpo2_98828
   Note: Included by getModelFromHomology

345. phenylalanine transport (r_2004)
   L-phenylalanine [cytoplasm] → L-phenylalanine [mitochondrion]
   Note: Modeling reaction required for intercellular transport, gene unknown

346. L-proline transport (r_1216)
   H+ [extracellular] + L-proline [extracellular] ⇌ H+ [cytoplasm] + L-proline [cytoplasm]
   Genes: Hanpo2_103795 or Hanpo2_13497 or Hanpo2_15509 or Hanpo2_15786 or Hanpo2_15788 or Hanpo2_15856 or Hanpo2_16486 or Hanpo2_16672 or Hanpo2_17159 or Hanpo2_17305 or Hanpo2_51677 or Hanpo2_52178 or Hanpo2_78328 or Hanpo2_81921 or Hanpo2_84080 or Hanpo2_98828
   Note: Included by getModelFromHomology

347. L-proline transport (r_1905)
   L-proline [cytoplasm] ⇌ L-proline [mitochondrion]
   Note: Modeling reaction required for intercellular transport, gene unknown

348. L-proline:tRNA(Pro) ligase (AMP-forming) (r_4187), EC 6.1.1.15
   ATP + L-proline + tRNA(Pro) → AMP + diphosphate + Pro-tRNA(Pro)  (mitochondrion)
   Genes: Hanpo2_39276
   KEGG R03661
   Note: Included by getModelFromHomology

349. L-serine transport (r_1217)
   H+ [extracellular] + L-serine [extracellular] ⇌ H+ [cytoplasm] + L-serine [cytoplasm]
   Genes: Hanpo2_103795 or Hanpo2_13497 or Hanpo2_15509 or Hanpo2_15786 or Hanpo2_15788 or Hanpo2_15856 or Hanpo2_16090 or Hanpo2_16486 or Hanpo2_16672 or Hanpo2_17139 or Hanpo2_17140 or Hanpo2_17159 or Hanpo2_17305 or Hanpo2_51677 or Hanpo2_52178 or Hanpo2_78328 or Hanpo2_81921 or Hanpo2_84080 or Hanpo2_98828
   Note: Included by getModelFromHomology

350. serine O-acetyltransferase (r_0992)
   acetyl-CoA + L-serine → CoA + O-acetyl-L-serine  (cytoplasm)
   Genes: (Hanpo2_101456 and Hanpo2_94659) or (Hanpo2_101456 and Hanpo2_94659 and Hanpo2_100888)
   Evidence: PMID 8335636
   KEGG R00586
   Note: Included by getModelFromHomology

351. L-serine transport (r_1907)
   L-serine [cytoplasm] ⇌ L-serine [endoplasmic reticulum]
   Note: Modeling reaction required for intercellular transport, gene unknown

352. serine transport (r_2045)
   L-serine [cytoplasm] ⇌ L-serine [mitochondrion]
   Note: Modeling reaction required for intercellular transport, gene unknown

353. L-serine transport, cytoplasm-ER membrane (r_3545)
   L-serine [cytoplasm] ⇌ L-serine [endoplasmic reticulum membrane]
   Note: Modeling reaction required for intercellular transport, gene unknown

354. PS synthase (1-18:2, 2-18:1), ER membrane (t_0344)
   L-serine + CDP-diacylglycerol (1-18:2, 2-18:1) → H+ + CMP + phosphatidyl-L-serine (1-18:2, 2-18:1)  (endoplasmic reticulum membrane)
   Genes: Hanpo2_45710
   Note: Included by getModelFromHomology

355. phosphatidyl-L-serine (1-18:2, 2-18:1) transport, ER membrane-mitochondrial membrane (t_1226)
   phosphatidyl-L-serine (1-18:2, 2-18:1) [endoplasmic reticulum membrane] ⇌ phosphatidyl-L-serine (1-18:2, 2-18:1) [mitochondrial membrane]
   Note: Modeling reaction required for intercellular transport, gene unknown

356. PS decarboxylase (1-18:2, 2-18:1), mitochondrial membrane (t_0362)
   H+ + phosphatidyl-L-serine (1-18:2, 2-18:1) → CO2 + phosphatidylethanolamine (1-18:2, 2-18:1)  (mitochondrial membrane)
   Genes: Hanpo2_15833
   Note: Included by getModelFromHomology

357. phosphatidylethanolamine (1-18:2, 2-18:1) transport, mitochondrial membrane-ER membrane (t_1235)
   phosphatidylethanolamine (1-18:2, 2-18:1) [mitochondrial membrane] ⇌ phosphatidylethanolamine (1-18:2, 2-18:1) [endoplasmic reticulum membrane]
   Note: Modeling reaction required for intercellular transport, gene unknown

358. PE methyltransferase (1-18:2, 2-18:1), ER membrane (t_0389)
   S-adenosyl-L-methionine + phosphatidylethanolamine (1-18:2, 2-18:1) → H+ + S-adenosyl-L-homocysteine + phosphatidyl-N-methylethanolamine (1-18:2, 2-18:1)  (endoplasmic reticulum membrane)
   Genes: Hanpo2_78289
   Note: Included by getModelFromHomology

359. phosphatidyl-N-methylethanolamine methyltransferase (1-18:2, 2-18:1), ER membrane (t_0398)
   S-adenosyl-L-methionine + phosphatidyl-N-methylethanolamine (1-18:2, 2-18:1) → H+ + S-adenosyl-L-homocysteine + phosphatidyl-N,N-dimethylethanolamine (1-18:2, 2-18:1)  (endoplasmic reticulum membrane)
   Genes: Hanpo2_78289
   Note: Included by getModelFromHomology

360. phosphatidyl-N,N-dimethylethanolamine methyltransferase (1-18:2, 2-18:1), ER membrane (t_0407)
   S-adenosyl-L-methionine + phosphatidyl-N,N-dimethylethanolamine (1-18:2, 2-18:1) → H+ + S-adenosyl-L-homocysteine + phosphatidylcholine (1-18:2, 2-18:1)  (endoplasmic reticulum membrane)
   Genes: Hanpo2_78289
   Note: Included by getModelFromHomology

361. PC (1-18:2, 2-18:1) diacylglycerol (1-18:2, 2-18:2) acyltransferase, ER membrane (t_0768)
   diglyceride (1-18:2, 2-18:2) + phosphatidylcholine (1-18:2, 2-18:1) ⇌ 1-acylglycerophosphocholine (18:1) + triglyceride (1-18:2, 2-18:2, 3-18:2)  (endoplasmic reticulum membrane)
   Genes: Hanpo2_86309
   Note: Included by getModelFromHomology

362. PE (1-18:2, 2-18:1) diacylglycerol (1-18:2, 2-18:2) acyltransferase, ER membrane (t_0721)
   diglyceride (1-18:2, 2-18:2) + phosphatidylethanolamine (1-18:2, 2-18:1) ⇌ 1-acylglycerophosphoethanolamine (18:1) + triglyceride (1-18:2, 2-18:2, 3-18:2)  (endoplasmic reticulum membrane)
   Genes: Hanpo2_86309
   Note: Included by getModelFromHomology

363. PE (1-18:2, 2-18:2) diacylglycerol (1-18:2, 2-18:2) acyltransferase, ER membrane (t_0737)
   diglyceride (1-18:2, 2-18:2) + phosphatidylethanolamine (1-18:2, 2-18:2) ⇌ triglyceride (1-18:2, 2-18:2, 3-18:2) + 1-acylglycerophosphoethanolamine (18:2)  (endoplasmic reticulum membrane)
   Genes: Hanpo2_86309
   Note: Included by getModelFromHomology

364. PC (1-18:2, 2-18:2) diacylglycerol (1-18:2, 2-18:2) acyltransferase, ER membrane (t_0784)
   diglyceride (1-18:2, 2-18:2) + phosphatidylcholine (1-18:2, 2-18:2) ⇌ triglyceride (1-18:2, 2-18:2, 3-18:2) + 1-acylglycerophosphocholine (18:2)  (endoplasmic reticulum membrane)
   Genes: Hanpo2_86309
   Note: Included by getModelFromHomology

365. TAG (1-18:2, 2-18:2, 3-18:2) transport, ER membrane-lipid particle (t_1180)
   triglyceride (1-18:2, 2-18:2, 3-18:2) [endoplasmic reticulum membrane] ⇌ triglyceride (1-18:2, 2-18:2, 3-18:2) [lipid particle]
   Note: Modeling reaction required for intercellular transport, gene unknown

366. TAG lipase (1-18:2, 2-18:2, 3-18:2), lipid particle (t_1033)
   H2O + triglyceride (1-18:2, 2-18:2, 3-18:2) → H+ + linoleate + diglyceride (1-18:2, 2-18:2)  (lipid particle)
   Genes: Hanpo2_16495
   Note: Included by getModelFromHomology

367. fatty-acid--CoA ligase (octadecadienoate), lipid particle (t_0034)
   CoA + ATP + linoleate → diphosphate + AMP + linoleoyl-CoA  (lipid particle)
   Genes: Hanpo2_15190
   Rhea 33651; MetaNetX MNXR99175;MNXR101075
   Note: Included by getModelFromHomology

368. 1-acyl-sn-glycerol-3-phosphate acyltransferase (1-16:0, 2-18:2), lipid particle (t_0207)
   1-acyl-sn-glycerol 3-phosphate (16:0) + linoleoyl-CoA → CoA + phosphatidate (1-16:0, 2-18:2)  (lipid particle)
   Genes: Hanpo2_15775
   Note: Included by getModelFromHomology

369. phosphatidate (1-16:0, 2-18:2) transport, lipid particle-ER membrane (t_1208)
   phosphatidate (1-16:0, 2-18:2) [lipid particle] ⇌ phosphatidate (1-16:0, 2-18:2) [endoplasmic reticulum membrane]
   Note: Modeling reaction required for intercellular transport, gene unknown

370. PA phosphatase (1-16:0, 2-18:2), ER membrane (t_0216)
   H2O + phosphatidate (1-16:0, 2-18:2) → phosphate + diglyceride (1-16:0, 2-18:2)  (endoplasmic reticulum membrane)
   Genes: Hanpo2_90368
   Note: Included by getModelFromHomology

371. diacylglycerol acyltransferase (1-16:0, 2-18:2, 3-16:0), ER membrane (t_0234)
   palmitoyl-CoA + diglyceride (1-16:0, 2-18:2) → CoA + triglyceride (1-16:0, 2-18:2, 3-16:0)  (endoplasmic reticulum membrane)
   Genes: Hanpo2_74573
   Note: Included by getModelFromHomology

372. PE (1-16:0, 2-18:1) diacylglycerol (1-16:0, 2-18:2) acyltransferase, ER membrane (t_0702)
   phosphatidylethanolamine (1-16:0, 2-18:1) + diglyceride (1-16:0, 2-18:2) ⇌ 1-acylglycerophosphoethanolamine (18:1) + triglyceride (1-16:0, 2-18:2, 3-16:0)  (endoplasmic reticulum membrane)
   Genes: Hanpo2_86309
   Note: Included by getModelFromHomology

373. PE (1-16:0, 2-18:2) diacylglycerol (1-16:0, 2-18:2) acyltransferase, ER membrane (t_0725)
   diglyceride (1-16:0, 2-18:2) + phosphatidylethanolamine (1-16:0, 2-18:2) ⇌ triglyceride (1-16:0, 2-18:2, 3-16:0) + 1-acylglycerophosphoethanolamine (18:2)  (endoplasmic reticulum membrane)
   Genes: Hanpo2_86309
   Note: Included by getModelFromHomology

374. PC (1-16:0, 2-18:1) diacylglycerol (1-16:0, 2-18:2) acyltransferase, ER membrane (t_0749)
   phosphatidylcholine (1-16:0, 2-18:1) + diglyceride (1-16:0, 2-18:2) ⇌ 1-acylglycerophosphocholine (18:1) + triglyceride (1-16:0, 2-18:2, 3-16:0)  (endoplasmic reticulum membrane)
   Genes: Hanpo2_86309
   Note: Included by getModelFromHomology

375. PC (1-16:0, 2-18:2) diacylglycerol (1-16:0, 2-18:2) acyltransferase, ER membrane (t_0772)
   diglyceride (1-16:0, 2-18:2) + phosphatidylcholine (1-16:0, 2-18:2) ⇌ triglyceride (1-16:0, 2-18:2, 3-16:0) + 1-acylglycerophosphocholine (18:2)  (endoplasmic reticulum membrane)
   Genes: Hanpo2_86309
   Note: Included by getModelFromHomology

376. TAG (1-16:0, 2-18:2, 3-16:0) transport, ER membrane-lipid particle (t_1161)
   triglyceride (1-16:0, 2-18:2, 3-16:0) [endoplasmic reticulum membrane] ⇌ triglyceride (1-16:0, 2-18:2, 3-16:0) [lipid particle]
   Note: Modeling reaction required for intercellular transport, gene unknown

377. TAG lipase (1-16:0, 2-18:2, 3-16:0), lipid particle (t_1011)
   H2O + triglyceride (1-16:0, 2-18:2, 3-16:0) → H+ + palmitate + diglyceride (1-16:0, 2-18:2)  (lipid particle)
   Genes: Hanpo2_16495
   Note: Included by getModelFromHomology

378. DAG lipase (1-16:0, 2-18:2), lipid particle (t_1042)
   H2O + diglyceride (1-16:0, 2-18:2) → H+ + 1-monoglyceride (16:0) + linoleate  (lipid particle)
   Genes: Hanpo2_16495
   Note: Included by getModelFromHomology

379. diglyceride (1-16:0, 2-18:2) transport, cytoplasm-lipid particle (t_1096)
   diglyceride (1-16:0, 2-18:2) [cytoplasm] ⇌ diglyceride (1-16:0, 2-18:2) [lipid particle]
   Note: Modeling reaction required for intercellular transport, gene unknown

380. hexadecanoate (n-C16:0) transport, cytoplasm-lipid particle (r_3571)
   palmitate [cytoplasm] ⇌ palmitate [lipid particle]
   Note: Modeling reaction required for intercellular transport, gene unknown

381. PC (1-16:0, 2-18:2) diacylglycerol (1-18:0, 2-18:2) acyltransferase, ER membrane (t_0773)
   diglyceride (1-18:0, 2-18:2) + phosphatidylcholine (1-16:0, 2-18:2) ⇌ triglyceride (1-18:0, 2-18:2, 3-16:0) + 1-acylglycerophosphocholine (18:2)  (endoplasmic reticulum membrane)
   Genes: Hanpo2_86309
   Note: Included by getModelFromHomology

382. PE (1-16:0, 2-18:1) diacylglycerol (1-18:0, 2-18:2) acyltransferase, ER membrane (t_0703)
   phosphatidylethanolamine (1-16:0, 2-18:1) + diglyceride (1-18:0, 2-18:2) ⇌ 1-acylglycerophosphoethanolamine (18:1) + triglyceride (1-18:0, 2-18:2, 3-16:0)  (endoplasmic reticulum membrane)
   Genes: Hanpo2_86309
   Note: Included by getModelFromHomology

383. PE (1-16:0, 2-18:2) diacylglycerol (1-18:0, 2-18:2) acyltransferase, ER membrane (t_0726)
   diglyceride (1-18:0, 2-18:2) + phosphatidylethanolamine (1-16:0, 2-18:2) ⇌ triglyceride (1-18:0, 2-18:2, 3-16:0) + 1-acylglycerophosphoethanolamine (18:2)  (endoplasmic reticulum membrane)
   Genes: Hanpo2_86309
   Note: Included by getModelFromHomology

384. PC (1-16:0, 2-18:1) diacylglycerol (1-18:0, 2-18:2) acyltransferase, ER membrane (t_0750)
   phosphatidylcholine (1-16:0, 2-18:1) + diglyceride (1-18:0, 2-18:2) ⇌ 1-acylglycerophosphocholine (18:1) + triglyceride (1-18:0, 2-18:2, 3-16:0)  (endoplasmic reticulum membrane)
   Genes: Hanpo2_86309
   Note: Included by getModelFromHomology

385. TAG (1-18:0, 2-18:2, 3-16:0) transport, ER membrane-lipid particle (t_1162)
   triglyceride (1-18:0, 2-18:2, 3-16:0) [endoplasmic reticulum membrane] ⇌ triglyceride (1-18:0, 2-18:2, 3-16:0) [lipid particle]
   Note: Modeling reaction required for intercellular transport, gene unknown

386. TAG lipase (1-18:0, 2-18:2, 3-16:0), lipid particle (t_1012)
   H2O + triglyceride (1-18:0, 2-18:2, 3-16:0) → H+ + palmitate + diglyceride (1-18:0, 2-18:2)  (lipid particle)
   Genes: Hanpo2_16495
   Note: Included by getModelFromHomology

387. DAG lipase (1-18:0, 2-18:2), lipid particle (t_1043)
   H2O + diglyceride (1-18:0, 2-18:2) → H+ + 1-monoglyceride (18:0) + linoleate  (lipid particle)
   Genes: Hanpo2_16495
   Note: Included by getModelFromHomology

388. diglyceride (1-18:0, 2-18:2) transport, cytoplasm-lipid particle (t_1097)
   diglyceride (1-18:0, 2-18:2) [cytoplasm] ⇌ diglyceride (1-18:0, 2-18:2) [lipid particle]
   Note: Modeling reaction required for intercellular transport, gene unknown

389. 1-acylglycerophosphocholine (18:1) transport, ER membrane-lipid particle (r_3750)
   1-acylglycerophosphocholine (18:1) [endoplasmic reticulum membrane] ⇌ 1-acylglycerophosphocholine (18:1) [lipid particle]
   Note: Modeling reaction required for intercellular transport, gene unknown

390. PC (1-16:0, 2-18:1) diacylglycerol (1-18:2, 2-18:1) acyltransferase, ER membrane (t_0747)
   phosphatidylcholine (1-16:0, 2-18:1) + diglyceride (1-18:2, 2-18:1) ⇌ 1-acylglycerophosphocholine (18:1) + triglyceride (1-18:2, 2-18:1, 3-16:0)  (endoplasmic reticulum membrane)
   Genes: Hanpo2_86309
   Note: Included by getModelFromHomology

391. PE (1-16:0, 2-18:1) diacylglycerol (1-18:2, 2-18:1) acyltransferase, ER membrane (t_0700)
   phosphatidylethanolamine (1-16:0, 2-18:1) + diglyceride (1-18:2, 2-18:1) ⇌ 1-acylglycerophosphoethanolamine (18:1) + triglyceride (1-18:2, 2-18:1, 3-16:0)  (endoplasmic reticulum membrane)
   Genes: Hanpo2_86309
   Note: Included by getModelFromHomology

392. TAG (1-18:2, 2-18:1, 3-16:0) transport, ER membrane-lipid particle (t_1159)
   triglyceride (1-18:2, 2-18:1, 3-16:0) [endoplasmic reticulum membrane] ⇌ triglyceride (1-18:2, 2-18:1, 3-16:0) [lipid particle]
   Note: Modeling reaction required for intercellular transport, gene unknown

393. TAG lipase (1-18:2, 2-18:1, 3-16:0), lipid particle (t_1009)
   H2O + triglyceride (1-18:2, 2-18:1, 3-16:0) → H+ + palmitate + diglyceride (1-18:2, 2-18:1)  (lipid particle)
   Genes: Hanpo2_16495
   Note: Included by getModelFromHomology

394. DAG lipase (1-18:2, 2-18:1), lipid particle (t_1040)
   H2O + diglyceride (1-18:2, 2-18:1) → H+ + oleate + 1-monoglyceride (18:2)  (lipid particle)
   Genes: Hanpo2_16495
   Note: Included by getModelFromHomology

395. 1-monoglyceride (18:2) transport, lipid particle-cytosol (t_1436)
   1-monoglyceride (18:2) [lipid particle] ⇌ 1-monoglyceride (18:2) [cytoplasm]
   Note: Modeling reaction required for intercellular transport, gene unknown

396. 1-monoglyceride (18:2) transport, mitochondrion-cytosol (t_1441)
   1-monoglyceride (18:2) [mitochondrion] ⇌ 1-monoglyceride (18:2) [cytoplasm]
   Note: Modeling reaction required for intercellular transport, gene unknown

397. octadecenoate (n-C18:1) transport, cytoplasm-lipid particle (r_3574)
   oleate [cytoplasm] ⇌ oleate [lipid particle]
   Note: Modeling reaction required for intercellular transport, gene unknown

398. diglyceride (1-18:2, 2-18:1) transport, cytoplasm-lipid particle (t_1094)
   diglyceride (1-18:2, 2-18:1) [cytoplasm] ⇌ diglyceride (1-18:2, 2-18:1) [lipid particle]
   Note: Modeling reaction required for intercellular transport, gene unknown

399. 1-acylglycerophosphoethanolamine (18:1) transport, ER membrane-lipid particle (r_3754)
   1-acylglycerophosphoethanolamine (18:1) [endoplasmic reticulum membrane] ⇌ 1-acylglycerophosphoethanolamine (18:1) [lipid particle]
   Note: Modeling reaction required for intercellular transport, gene unknown

400. PE (1-16:0, 2-18:1) diacylglycerol (1-18:3, 2-18:1) acyltransferase, ER membrane (t_0701)
   phosphatidylethanolamine (1-16:0, 2-18:1) + diglyceride (1-18:3, 2-18:1) ⇌ 1-acylglycerophosphoethanolamine (18:1) + triglyceride (1-18:3, 2-18:1, 3-16:0)  (endoplasmic reticulum membrane)
   Genes: Hanpo2_86309
   Note: Included by getModelFromHomology

401. PC (1-16:0, 2-18:1) diacylglycerol (1-18:3, 2-18:1) acyltransferase, ER membrane (t_0748)
   phosphatidylcholine (1-16:0, 2-18:1) + diglyceride (1-18:3, 2-18:1) ⇌ 1-acylglycerophosphocholine (18:1) + triglyceride (1-18:3, 2-18:1, 3-16:0)  (endoplasmic reticulum membrane)
   Genes: Hanpo2_86309
   Note: Included by getModelFromHomology

402. TAG (1-18:3, 2-18:1, 3-16:0) transport, ER membrane-lipid particle (t_1160)
   triglyceride (1-18:3, 2-18:1, 3-16:0) [endoplasmic reticulum membrane] ⇌ triglyceride (1-18:3, 2-18:1, 3-16:0) [lipid particle]
   Note: Modeling reaction required for intercellular transport, gene unknown

403. TAG lipase (1-18:3, 2-18:1, 3-16:0), lipid particle (t_1010)
   H2O + triglyceride (1-18:3, 2-18:1, 3-16:0) → H+ + palmitate + diglyceride (1-18:3, 2-18:1)  (lipid particle)
   Genes: Hanpo2_16495
   Note: Included by getModelFromHomology

404. DAG lipase (1-18:3, 2-18:1), lipid particle (t_1041)
   H2O + diglyceride (1-18:3, 2-18:1) → H+ + oleate + 1-monoglyceride (18:3)  (lipid particle)
   Genes: Hanpo2_16495
   Note: Included by getModelFromHomology

405. 1-monoglyceride (18:3) transport, lipid particle-cytosol (t_1437)
   1-monoglyceride (18:3) [lipid particle] ⇌ 1-monoglyceride (18:3) [cytoplasm]
   Note: Modeling reaction required for intercellular transport, gene unknown

406. 1-monoglyceride (18:3) transport, mitochondrion-cytosol (t_1442)
   1-monoglyceride (18:3) [mitochondrion] ⇌ 1-monoglyceride (18:3) [cytoplasm]
   Note: Modeling reaction required for intercellular transport, gene unknown

407. diglyceride (1-18:3, 2-18:1) transport, cytoplasm-lipid particle (t_1095)
   diglyceride (1-18:3, 2-18:1) [cytoplasm] ⇌ diglyceride (1-18:3, 2-18:1) [lipid particle]
   Note: Modeling reaction required for intercellular transport, gene unknown

408. PC (1-16:0, 2-18:1) diacylglycerol (1-18:2, 2-18:2) acyltransferase, ER membrane (t_0751)
   phosphatidylcholine (1-16:0, 2-18:1) + diglyceride (1-18:2, 2-18:2) ⇌ 1-acylglycerophosphocholine (18:1) + triglyceride (1-18:2, 2-18:2, 3-16:0)  (endoplasmic reticulum membrane)
   Genes: Hanpo2_86309
   Note: Included by getModelFromHomology

409. PE (1-16:0, 2-18:1) diacylglycerol (1-18:2, 2-18:2) acyltransferase, ER membrane (t_0704)
   phosphatidylethanolamine (1-16:0, 2-18:1) + diglyceride (1-18:2, 2-18:2) ⇌ 1-acylglycerophosphoethanolamine (18:1) + triglyceride (1-18:2, 2-18:2, 3-16:0)  (endoplasmic reticulum membrane)
   Genes: Hanpo2_86309
   Note: Included by getModelFromHomology

410. PE (1-16:0, 2-18:2) diacylglycerol (1-18:2, 2-18:2) acyltransferase, ER membrane (t_0727)
   diglyceride (1-18:2, 2-18:2) + phosphatidylethanolamine (1-16:0, 2-18:2) ⇌ triglyceride (1-18:2, 2-18:2, 3-16:0) + 1-acylglycerophosphoethanolamine (18:2)  (endoplasmic reticulum membrane)
   Genes: Hanpo2_86309
   Note: Included by getModelFromHomology

411. PC (1-16:0, 2-18:2) diacylglycerol (1-18:2, 2-18:2) acyltransferase, ER membrane (t_0774)
   diglyceride (1-18:2, 2-18:2) + phosphatidylcholine (1-16:0, 2-18:2) ⇌ triglyceride (1-18:2, 2-18:2, 3-16:0) + 1-acylglycerophosphocholine (18:2)  (endoplasmic reticulum membrane)
   Genes: Hanpo2_86309
   Note: Included by getModelFromHomology

412. TAG (1-18:2, 2-18:2, 3-16:0) transport, ER membrane-lipid particle (t_1163)
   triglyceride (1-18:2, 2-18:2, 3-16:0) [endoplasmic reticulum membrane] ⇌ triglyceride (1-18:2, 2-18:2, 3-16:0) [lipid particle]
   Note: Modeling reaction required for intercellular transport, gene unknown

413. TAG lipase (1-18:2, 2-18:2, 3-16:0), lipid particle (t_1013)
   H2O + triglyceride (1-18:2, 2-18:2, 3-16:0) → H+ + palmitate + diglyceride (1-18:2, 2-18:2)  (lipid particle)
   Genes: Hanpo2_16495
   Note: Included by getModelFromHomology

414. DAG lipase (1-18:2, 2-18:2), lipid particle (t_1044)
   H2O + diglyceride (1-18:2, 2-18:2) → H+ + linoleate + 1-monoglyceride (18:2)  (lipid particle)
   Genes: Hanpo2_16495
   Note: Included by getModelFromHomology

415. diglyceride (1-18:2, 2-18:2) transport, cytoplasm-lipid particle (t_1098)
   diglyceride (1-18:2, 2-18:2) [cytoplasm] ⇌ diglyceride (1-18:2, 2-18:2) [lipid particle]
   Note: Modeling reaction required for intercellular transport, gene unknown

416. PC (1-16:0, 2-18:2) diacylglycerol (1-18:3, 2-18:2) acyltransferase, ER membrane (t_0775)
   diglyceride (1-18:3, 2-18:2) + phosphatidylcholine (1-16:0, 2-18:2) ⇌ triglyceride (1-18:3, 2-18:2, 3-16:0) + 1-acylglycerophosphocholine (18:2)  (endoplasmic reticulum membrane)
   Genes: Hanpo2_86309
   Note: Included by getModelFromHomology

417. PE (1-16:0, 2-18:1) diacylglycerol (1-18:3, 2-18:2) acyltransferase, ER membrane (t_0705)
   phosphatidylethanolamine (1-16:0, 2-18:1) + diglyceride (1-18:3, 2-18:2) ⇌ 1-acylglycerophosphoethanolamine (18:1) + triglyceride (1-18:3, 2-18:2, 3-16:0)  (endoplasmic reticulum membrane)
   Genes: Hanpo2_86309
   Note: Included by getModelFromHomology